Murein Biosynthesis in Thalassobius mediterraneus CECT 5383
Subsystem of EMBL GEMs Thalassobius mediterraneus CECT 5383, a genome-scale metabolic model of Thalassobius mediterraneus CECT 5383. It holds 12 reactions and 9 genes.
The model file names no subsystems; reactions are grouped by the subsystem or pathway that their identifiers have in BiGG, VMH, KEGG or MetaCyc, so a group may be only a fragment of its pathway.

1. Murein D,D-carboxypeptidase (murein5p3p) (periplasm), EC 3.4.16.4
   H2O + Two linked disacharide pentapeptide and tripeptide murein units (uncrosslinked, middle of chain) => D-Alanine + Two linked disacharide tetrapeptide and tripeptide murein units (uncrosslinked, middle of chain)  (periplasm)
   Genes: WP_058317689.1 or WP_058318246.1 or WP_058318767.1

2. Murein L,D-carboxypeptidase (murein4p3p) (periplasm), EC 3.4.17.13
   H2O + Two linked disacharide tetrapeptide and tripeptide murein units (uncrosslinked, middle of chain) => D-Alanine + Two linked disacharide tripeptide murein units (uncrosslinked, middle of chain)  (periplasm)

3. Murein polymerizing transglycosylase
   2 Undecaprenyl-diphospho-N-acetylmuramoyl-(N-acetylglucosamine)-L-ala-D-glu-meso-2,6-diaminopimeloyl-D-ala-D-ala [cytosol] => 2 H+ [cytosol] + 2 Undecaprenyl diphosphate [cytosol] + Two linked disacharide pentapeptide murein units (uncrosslinked, middle of chain) [periplasm]
   Genes: WP_058317806.1 or WP_058319257.1 or WP_058319768.1 or WP_076400285.1 or (WP_058317154.1 and WP_076400285.1)

4. Murein crosslinking transpeptidase 1A:(A2pm->D-ala) (periplasm)
   Two linked disacharide pentapeptide murein units (uncrosslinked, middle of chain) => D-Alanine + Two disacharide linked murein units, pentapeptide crosslinked tetrapeptide (A2pm->D-ala) (middle of chain)  (periplasm)
   Genes: WP_058317187.1 or WP_058319257.1 or WP_076400285.1

5. Murein D,D-carboxypeptidase (murein5px4p) (periplasm), EC 3.4.16.4
   H2O + Two disacharide linked murein units, pentapeptide crosslinked tetrapeptide (A2pm->D-ala) (middle of chain) => D-Alanine + Two disacharide linked murein units, tetrapeptide corsslinked tetrapeptide (A2pm->D-ala) (middle of chain)  (periplasm)
   Genes: WP_058317689.1 or WP_058318246.1 or WP_058318767.1

6. Murein crosslinking transpeptidase 1B:(A2pm->A2pm) (periplasm)
   Two linked disacharide pentapeptide murein units (uncrosslinked, middle of chain) => D-Alanyl-D-alanine + Two disacharide linked murein units, pentapeptide corsslinked tripeptide (A2pm->A2pm) (middle of chain)  (periplasm)
   Genes: WP_058317187.1 or WP_058319257.1 or WP_076400285.1

7. Murein D,D-carboxypeptidase (murein5p5p) (periplasm), EC 3.4.16.4
   H2O + Two linked disacharide pentapeptide murein units (uncrosslinked, middle of chain) => D-Alanine + Two linked disacharide pentapeptide and tetrapeptide murein units (uncrosslinked, middle of chain)  (periplasm)
   Genes: WP_058317689.1 or WP_058318246.1 or WP_058318767.1

8. Murein D,D-carboxypeptidase (murein5p4p) (periplasm), EC 3.4.16.4
   H2O + Two linked disacharide pentapeptide and tetrapeptide murein units (uncrosslinked, middle of chain) => D-Alanine + Two linked disacharide tetrapeptide murein units (uncrosslinked, middle of chain)  (periplasm)
   Genes: WP_058317689.1 or WP_058318246.1 or WP_058318767.1

9. Murein L,D-carboxypeptidase (murein4p4p) (periplasm), EC 3.4.17.13
   H2O + Two linked disacharide tetrapeptide murein units (uncrosslinked, middle of chain) => D-Alanine + Two linked disacharide tetrapeptide and tripeptide murein units (uncrosslinked, middle of chain)  (periplasm)

10. Murein polymerizing transglycosylase 2 (three linked units)
   Undecaprenyl-diphospho-N-acetylmuramoyl-(N-acetylglucosamine)-L-ala-D-glu-meso-2,6-diaminopimeloyl-D-ala-D-ala [cytosol] + Two linked disacharide pentapeptide murein units (uncrosslinked, middle of chain) [periplasm] => H+ [cytosol] + Undecaprenyl diphosphate [cytosol] + Three linked disacharide pentapeptide murein units (uncrosslinked, middle of chain) [periplasm]
   Genes: WP_058319257.1 or WP_076400285.1 or (WP_058317154.1 and WP_076400285.1)

11. Murein crosslinking transpeptidase 1A:(A2pm->D-ala) (periplasm)
   Three linked disacharide pentapeptide murein units (uncrosslinked, middle of chain) => 2 D-Alanine + Three disacharide linked murein units (pentapeptide crosslinked tetrapeptide (A2pm->D-ala) tetrapeptide corsslinked tetrapeptide (A2pm->D-ala)) (middle of chain)  (periplasm)
   Genes: WP_058317187.1 or WP_058319257.1 or WP_076400285.1

12. Murein D,D-carboxypeptidase (murein5px4px4p) (periplasm), EC 3.4.16.4
   H2O + Three disacharide linked murein units (pentapeptide crosslinked tetrapeptide (A2pm->D-ala) tetrapeptide corsslinked tetrapeptide (A2pm->D-ala)) (middle of chain) => D-Alanine + Three disacharide linked murein units (tetrapeptide crosslinked tetrapeptide (A2pm->D-ala) & tetrapeptide corsslinked tetrapeptide (A2pm->D-ala)) (middle of chain)  (periplasm)
   Genes: WP_058317689.1 or WP_058318246.1 or WP_058318767.1

Genes: WP_058317187.1, WP_058319257.1, WP_076400285.1, WP_058317689.1, WP_058318246.1, WP_058318767.1, WP_058317806.1, WP_058319768.1, WP_058317154.1